Fatty acid biosynthesis in Candidatus Hoaglandella endobia

Class: Lipid metabolism. Proteins placed by automatic annotation (unreviewed entries).

Member: enoyl-[acyl-carrier-protein] reductase (NADH) (EC 1.3.1.9). Genes: fabI (TPER_HE00031, A0A143WVP2)
  a 2,3-saturated acyl-[ACP] + NAD(+) = a (2E)-enoyl-[ACP] + NADH + H(+) [RHEA:10240]
Member: 3-hydroxyacyl-[acyl-carrier-protein] dehydratase (EC 4.2.1.59); trans-2-decenoyl-[acyl-carrier-protein] isomerase (EC 5.3.3.14). Genes: fabA (TPER_HE00353, A0A143WUJ0)
  a (3R)-hydroxyacyl-[ACP] = a (2E)-enoyl-[ACP] + H2O [RHEA:13097]
  (3R)-hydroxydecanoyl-[ACP] = (2E)-decenoyl-[ACP] + H2O [RHEA:41860]
  (2E)-decenoyl-[ACP] = (3Z)-decenoyl-[ACP] [RHEA:23568]
Member: 3-oxoacyl-[acyl-carrier-protein] reductase (EC 1.1.1.100). Genes: fabG (TPER_HE00288, A0A143WU30)
  a (3R)-hydroxyacyl-[ACP] + NADP(+) = a 3-oxoacyl-[ACP] + NADPH + H(+) [RHEA:17397]
Member: beta-ketoacyl-[acyl-carrier-protein] synthase I (EC 2.3.1.41). Genes: fabB (TPER_HE00265, A0A143WUC1)
  a fatty acyl-[ACP] + malonyl-[ACP] + H(+) = a 3-oxoacyl-[ACP] + holo-[ACP] + CO2 [RHEA:22836]
  (3Z)-decenoyl-[ACP] + malonyl-[ACP] + H(+) = 3-oxo-(5Z)-dodecenoyl-[ACP] + holo-[ACP] + CO2 [RHEA:54940]
Member: [acyl-carrier-protein] S-malonyltransferase (EC 2.3.1.39). Genes: fabD (TPER_HE00289, A0A143WUF6)
  holo-[ACP] + malonyl-CoA = malonyl-[ACP] + CoA [RHEA:41792]
Other members. Genes: accB (TPER_HE00545, A0A143WUB4), acpP (TPER_HE00287, A0A143WWD1)
